Organism: Limnochorda pilosa HC45, genome GCF_001544015.1 (Other_Bacillota); 5 of 8 orthologous groups of one pathway present.

- MET3, Sulfate adenylyltransferase small subunit (COG2046; EC 2.7.7.4): LIP_RS18145 (WP_082726447.1, 611 aa), LIP_RS19210 (WP_082726187.1, 326 aa)
  sulfate + ATP + H(+) = adenosine 5'-phosphosulfate + diphosphate
- CysC, Adenylylsulfate kinase (COG0529; EC 2.7.1.25): LIP_RS18145 (WP_082726447.1, 611 aa), LIP_RS19210 (WP_082726187.1, 326 aa)
  adenosine 5'-phosphosulfate + ATP = 3'-phosphoadenylyl sulfate + ADP + H(+)
- CysH, Phosphoadenylyl sulfate (PAPS) reductase (COG0175; EC 1.8.4.8): LIP_RS15865 (WP_068140581.1, 238 aa)
  [thioredoxin]-disulfide + sulfite + adenosine 3',5'-bisphosphate + 2 H(+) = [thioredoxin]-dithiol + 3'-phosphoadenylyl sulfate
- CysI, Sulfite reductase beta subunit (hemoprotein) (COG0155; EC 1.8.1.2): LIP_RS15880 (WP_068140587.1, 84 aa), LIP_RS15885 (WP_068140592.1, 591 aa)
  hydrogen sulfide + 3 NADP(+) + 3 H2O = sulfite + 3 NADPH + 4 H(+)
- CysK, Cysteine synthase (COG0031; EC 2.5.1.47): LIP_RS00285 (WP_068132782.1, 321 aa)
  O-acetyl-L-serine + hydrogen sulfide = L-cysteine + acetate
Not found in this genome: CysN (COG2895), CysJ (COG0369), CysE (COG1045)

Pathway or system: Cysteine biosynthesis.
